3-deoxy-D-manno-octulosonate biosynthesis in Chitinophaga flava

Class: Carbohydrate biosynthesis. Proteins placed by automatic annotation (unreviewed entries).

Sub-pathway: 3-deoxy-D-manno-octulosonate from D-ribulose 5-phosphate
Step 2 of 3: 3-deoxy-8-phosphooctulonate synthase (EC 2.5.1.55). Genes: DF182_06360 (A0A365Y0S4)
  D-arabinose 5-phosphate + phosphoenolpyruvate + H2O = 3-deoxy-alpha-D-manno-2-octulosonate-8-phosphate + phosphate [RHEA:14053]
